One subsystem of EMBL GEMs Pseudohaliea rubra DSM 19751, a genome-scale metabolic model of Pseudohaliea rubra DSM 19751: 3 reactions and 2 genes.
The model file names no subsystems; reactions are grouped by the subsystem or pathway that their identifiers have in BiGG, VMH, KEGG or MetaCyc, so a group may be only a fragment of its pathway.

1. Glycerate kinase, EC 2.7.1.31
   ATP + (R)-Glycerate → 3-Phospho-D-glycerate + ADP + H+  (cytosol)
   Genes: WP_052094449.1

2. Glycolate dehydrogenase (NAD), EC 1.1.1.79
   Glyoxylate + H+ + NADH → Glycolate + NAD+  (cytosol)
   Genes: WP_035514287.1

3. Glycolate dehydrogenase (NADP), EC 1.1.1.79
   Glyoxylate + H+ + NADPH → Glycolate + NADP+  (cytosol)
   Genes: WP_035514287.1

Genes: WP_052094449.1, WP_035514287.1

Subsystem: Glyoxylate Metabolism